MapMan bin: Lipid metabolism > phytosterol biosynthesis > plant sterol pathway > sterol C-22 desaturase
Species: Petunia axillaris
Database: MapMan bin assignment (PLAZA 5.0)
Identifier: 5.5.1.9
Parent bin: Lipid metabolism > phytosterol biosynthesis > plant sterol pathway

Genes assigned to this bin (1):
- Peaxi162Scf01205g00119
